Organism: Gossypium arboreum
Source: PlantGSEA

Genes (68):
Cotton_A_00381, Cotton_A_01223, Cotton_A_02127, Cotton_A_03470, Cotton_A_03598, Cotton_A_03903, Cotton_A_05559, Cotton_A_06412, Cotton_A_06413, Cotton_A_06416, Cotton_A_06417, Cotton_A_06418, Cotton_A_06437, Cotton_A_06517, Cotton_A_06658, Cotton_A_06659, Cotton_A_06661, Cotton_A_06662, Cotton_A_06663, Cotton_A_06664, Cotton_A_07758, Cotton_A_10959, Cotton_A_12059, Cotton_A_12232, Cotton_A_12887,
Cotton_A_12888, Cotton_A_13584, Cotton_A_14915, Cotton_A_17201, Cotton_A_17203, Cotton_A_17205, Cotton_A_17208, Cotton_A_18168, Cotton_A_18169, Cotton_A_18171, Cotton_A_19164, Cotton_A_19165, Cotton_A_19173, Cotton_A_20039, Cotton_A_20341, Cotton_A_22327, Cotton_A_22328, Cotton_A_22606, Cotton_A_22607, Cotton_A_22609, Cotton_A_22611, Cotton_A_22895, Cotton_A_22896, Cotton_A_22897, Cotton_A_22898,
Cotton_A_26384, Cotton_A_27344, Cotton_A_29896, Cotton_A_30877, Cotton_A_30917, Cotton_A_34613, Cotton_A_35345, Cotton_A_35509, Cotton_A_36106, Cotton_A_36107, Cotton_A_36108, Cotton_A_36434, Cotton_A_36964, Cotton_A_39625, Cotton_A_39986, Cotton_A_40642, Cotton_A_40958, Cotton_A_41008

Set: LEGUME_LECTIN_DOMAIN_KINASE_PPC:1.11.1
PPC:1.11.1 Legume Lectin Domain Kinase
